A KEGG organism pathway
Organism: Pseudanabaena sp. ABRG5-3 (Prokaryotes > Bacteria > Cyanobacteriota > Pseudanabaena)
Projected from a reference pathway through KEGG orthologs, so not all of it need apply to this organism.

Genes
- htpG (ABRG53_0966): heat shock protein 90 [K04079]
- htpG (ABRG53_a014): heat shock protein 90 [K04079]
- trnI(CAU) (ABRG53_t025): tRNA-Ile [K14230]
- trnfM(CAU) (ABRG53_t040): tRNA-Met [K14230]
- trnM(CAU) (ABRG53_t045): tRNA-Met [K14230]
- dnaK (ABRG53_0745): chaperone protein [K04043]
- dnaK (ABRG53_3637): heat shock protein 70 [K04043]
- dnaK (ABRG53_3923): chaperone protein [K04043]
- groEL (ABRG53_2073): 60 kDa chaperonin [K04077; EC 5.6.1.7]
- groEL (ABRG53_3616): 60 kDa chaperonin [K04077; EC 5.6.1.7]

This pathway is Integrated stress response (ISR) signaling pathway - Pseudanabaena sp. ABRG5-3.
KEGG pathway pser04156
Class: Cellular Processes > Cell growth and death
